# Puccinia graminis f. sp. tritici Ug99 haplotype C (Pgt_Ug99_C1)

Carbohydrate-active enzymes of this genome, by CAZy family (JGI protein ids).
Taxonomy ID: 56615
Lineage: cellular organisms; Eukaryota; Opisthokonta; Fungi; Dikarya; Basidiomycota; Pucciniomycotina; Pucciniomycetes; Pucciniales; Pucciniaceae; Puccinia; Puccinia graminis
PMID: 31699975
Glycoside Hydrolases (GH) in 209 proteins; GlycosylTransferases (GT) in 105 proteins; Polysaccharide Lyases (PL) in 7 proteins; Carbohydrate Esterases (CE) in 32 proteins; Auxiliary Activitys (AA) in 36 proteins; Carbohydrate-Binding Modules (CBM) in 20 proteins

GH2 (10): 7301; 15838; 7277; 7300; 13792; 1790; 15823; 1791; 7269; 1797
GH3 (2): 270; 271
GH5 (32): 7187; 1744; 1748; 1743; 1717; 4143; 3779; 10128; 4139; 13665; 10430; 1741; 12683; 7618; 10435; 17699; 15702; 14144; 8934; 10505; 4138; 3778; 10431; 13664; 1745; 3461; 10131; 18533; 4160; 4154; 6411; 11327
GH7 (7): 14763; 14766; 13658; 13885; 9110; 13880; 14765
GH10 (7): 6986; 8228; 6992; 5536; 5535; 7235; 6991
GH12 (2): 13986; 13992
GH13 (5): 15527; 1922; 8671; 7832; 8672
GH13+GT5 (1): 15521
GH15 (3): 4772; 1707; 12099
GH16 (10): 4464; 8736; 7987; 16174; 4436; 5489; 4435; 12837; 8737; 15341
GH17 (4): 3016; 9766; 9407; 9773
GH18 (21): 12247; 17582; 12256; 15978; 12248; 12792; 9413; 4376; 2995; 4375; 17580; 12874; 11521; 8212; 1703; 3140; 15979; 7426; 8211; 165; 3567
GH20 (3): 3349; 1068; 3348
GH23 (1): 15191
GH26 (11): 12254; 12245; 8994; 6165; 14082; 10986; 593; 11042; 7989; 12838; 15125
GH27 (9): 17286; 14330; 14325; 8297; 8298; 14324; 237; 14314; 10975
GH27+CBM35 (5): 10979; 10976; 17116; 10982; 17266
GH28 (1): 6229
GH31 (3): 4017; 4016; 17344
GH32 (2): 10138; 13082
GH35 (2): 4457; 4456
GH36 (1): 17491
GH37 (2): 1844; 12548
GH38 (2): 9045; 9046
GH43 (1): 9495
GH43+CBM32 (1): 7981
GH45 (2): 16025; 16026
GH47 (14): 4148; 14917; 2009; 14915; 2379; 7644; 11815; 2380; 1112; 4149; 1312; 14916; 7497; 1111
GH63 (1): 2419
GH65 (1): 1431
GH71 (7): 5832; 6854; 2155; 6853; 6844; 2154; 2153
GH72+CBM43 (1): 13581
GH76 (10): 1249; 1238; 1319; 1246; 1300; 1244; 1239; 1243; 1247; 1318
GH79 (2): 1981; 1983
GH81 (1): 16335
GH85 (1): 11957
GH131 (1): 13482
GH133 (1): 1924
GH152 (5): 14556; 18250; 13625; 14555; 9221
GHnc (13): 7254; 17999; 5369; 15032; 6680; 18010; 13480; 5370; 7255; 13481; 14240; 9515; 7256
GT1 (9): 15171; 13722; 13699; 9404; 10993; 6795; 15867; 11010; 10994
GT2 (20): 7071; 12752; 17787; 12755; 12147; 15340; 2511; 2393; 18225; 9525; 14343; 15344; 15339; 12152; 2656; 12799; 9526; 15343; 7567; 12335
GT3 (4): 9262; 9263; 3872; 3873
GT4 (3): 10504; 10784; 15493
GT5 (2): 7831; 15526
GT8 (1): 10017
GT10 (1): 16426
GT15 (1): 15098
GT20 (2): 16099; 2184
GT21 (3): 4285; 7722; 17362
GT22 (6): 2042; 1132; 1994; 1133; 17302; 17301
GT24 (1): 2929
GT25 (3): 13499; 4706; 13498
GT31 (6): 3543; 17315; 8038; 10842; 8041; 6215
GT32 (2): 4947; 834
GT33 (2): 13560; 13561
GT39 (10): 11447; 8250; 18439; 1793; 14381; 18438; 18440; 10318; 15217; 14384
GT41 (2): 17257; 1221
GT43 (2): 17776; 10000
GT48 (2): 6872; 6873
GT49 (1): 18300
GT50 (1): 4764
GT57 (2): 1420; 8943
GT58 (1): 9557
GT59 (1): 1484
GT66 (1): 4393
GT69 (2): 5213; 13466
GT71 (1): 1345
GT76 (1): 7593
GT90 (6): 15356; 16745; 11865; 8376; 13342; 15440
GT139 (2): 5122; 4387
GTnc (3): 13084; 6704; 13085
PL1 (5): 14880; 14882; 14905; 14881; 1995
PL14 (1): 4510
PL35 (1): 4714
CE4 (18): 15659; 10062; 2525; 1181; 5671; 14599; 13331; 5668; 5670; 2860; 3983; 16558; 7807; 15660; 12770; 13465; 2524; 13183
CE5 (8): 13906; 13871; 13905; 7224; 13907; 7223; 13866; 1464
CE8 (5): 8992; 4883; 10208; 10189; 10209
CEnc (1): 18124
AA1 (13): 8455; 13958; 13995; 6800; 10240; 13931; 17764; 13956; 6811; 5555; 12497; 6799; 6812
AA2 (1): 3538
AA3 (8): 11154; 10652; 11153; 2889; 5476; 11155; 530; 1682
AA5 (5): 7528; 9832; 9833; 7551; 16445
AA6 (1): 17759
AA7 (4): 12287; 12285; 12286; 1881
AA9 (4): 275; 17000; 1636; 3773
CBM12 (1): 12505
CBM21 (1): 7174
CBM48 (1): 3984
CBM48+GH13 (1): 18086
CBM50 (1): 4848
CBM63 (7): 11743; 11355; 11741; 11640; 9762; 5639; 11742
CBMnc (1): 1145